A KEGG organism pathway
Organism: Candidatus Brocadia sp. Ega_18-Q3-R5-49_MAXAC.112v2 (Prokaryotes > Bacteria > Planctomycetota > Brocadia)
The steps and any description are KEGG's general ones. This genome's genes are matched to them by orthology.

Reactions:
Propanoyl-CoA <=> Propionyladenylate. Propionyladenylate + CoA <=> AMP + Propanoyl-CoA (R00926, EC 6.2.1.1). Catalysed by acetyl-CoA synthetase: acsA (IPI25_07745).
Propionyladenylate <=> Propanoate. ATP + Propanoate <=> Diphosphate + Propionyladenylate (R01354, EC 6.2.1.1). Catalysed by acetyl-CoA synthetase: acsA.
Propanoate <=> Propanoyl-CoA. ATP + Propanoate + CoA <=> ADP + Orthophosphate + Propanoyl-CoA (R00920, EC 6.2.1.13). Catalysed by acetate---CoA ligase (ADP-forming) subunit alpha: IPI25_00555; acetate---CoA ligase (ADP-forming) subunit beta: IPI25_06395.
Propanoyl-CoA => 2-Oxobutanoate. 2 Oxidized ferredoxin + 2-Oxobutanoate + CoA <=> 2 Reduced ferredoxin + Propanoyl-CoA + CO2 + 2 H+ (R01199, EC 1.2.7.1). Catalysed by pyruvate ferredoxin oxidoreductase alpha subunit: IPI25_13970; pyruvate ferredoxin oxidoreductase beta subunit: IPI25_13965; pyruvate ferredoxin oxidoreductase gamma subunit: IPI25_11140.
Enzyme N6-(dihydrolipoyl)lysine => Enzyme N6-(lipoyl)lysine. Enzyme N6-(dihydrolipoyl)lysine + NAD+ <=> Enzyme N6-(lipoyl)lysine + NADH + H+ (R07618, EC 1.8.1.4). Catalysed by dihydrolipoyl dehydrogenase: IPI25_05765.
Propanoate <=> Propanoyl phosphate. ATP + Propanoate <=> ADP + Propanoyl phosphate (R01353, EC 2.7.2.1). Catalysed by acetate kinase: IPI25_11915.
Acetyl-CoA => Malonyl-CoA. ATP + Acetyl-CoA + HCO3- <=> ADP + Orthophosphate + Malonyl-CoA (R00742, EC 6.4.1.2). Catalysed by acetyl-CoA carboxylase, biotin carboxylase subunit: accC (IPI25_02745); acetyl-CoA carboxylase carboxyl transferase subunit alpha: IPI25_10045; acetyl-CoA carboxylase carboxyl transferase subunit beta: IPI25_13295; acetyl-CoA carboxylase biotin carboxyl carrier protein: accB (IPI25_02740).
Succinate <=> Succinyl-CoA. ATP + Succinate + CoA <=> ADP + Orthophosphate + Succinyl-CoA (R00405, EC 6.2.1.5). Catalysed by succinyl-CoA synthetase alpha subunit: sucD (IPI25_11355); succinyl-CoA synthetase beta subunit: sucC (IPI25_11360).

The pathway described above: Propanoate metabolism - Candidatus Brocadia sp. Ega_18-Q3-R5-49_MAXAC.112v2
KEGG pathway broc00640
Class: Metabolism > Carbohydrate metabolism
